Organism: Cercospora zeae-maydis SCOH1-5. Proteins placed by automatic annotation (unreviewed entries).

Other members. Genes: CERZMDRAFT_120574 (A0A6A6FLM8)

Pathway: L-lysine degradation via saccharopine pathway (amino-acid degradation) in Cercospora zeae-maydis SCOH1-5.
